Organism: Oceanospirillum linum. Proteins placed by automatic annotation (unreviewed entries).

Sub-pathway: D-glyceraldehyde 3-phosphate and glycerone phosphate from D-glucose
Step 2 of 4: glucose-6-phosphate isomerase (EC 5.3.1.9). Genes: pgi (BTA35_0216155, A0A1T1H7W0)
  alpha-D-glucose 6-phosphate = beta-D-fructose 6-phosphate [RHEA:11816]
Step 3 of 4: diphosphate--fructose-6-phosphate 1-phosphotransferase (EC 2.7.1.90). Genes: pfp (BTA35_0213535, A0A1T1H9R7)
  beta-D-fructose 6-phosphate + diphosphate = beta-D-fructose 1,6-bisphosphate + phosphate + H(+) [RHEA:13613]
Step 4 of 4: fructose-bisphosphate aldolase (EC 4.1.2.13). Genes: BTA35_0215225 (A0A1T1H8C2)
  beta-D-fructose 1,6-bisphosphate = D-glyceraldehyde 3-phosphate + dihydroxyacetone phosphate [RHEA:14729]

Sub-pathway: D-glyceraldehyde 3-phosphate from glycerone phosphate
Step 1 of 1: triose-phosphate isomerase (EC 5.3.1.1). Genes: tpiA (BTA35_0214710, A0A1T1H8X5)
  D-glyceraldehyde 3-phosphate = dihydroxyacetone phosphate [RHEA:18585]

Sub-pathway: pyruvate from D-glyceraldehyde 3-phosphate
Step 2 of 5: phosphoglycerate kinase (EC 2.7.2.3). Genes: pgk (BTA35_0215220, A0A1T1H8P2)
  (2R)-3-phosphoglycerate + ATP = (2R)-3-phospho-glyceroyl phosphate + ADP [RHEA:14801]
Step 3 of 5: phosphoglycerate mutase (2,3-diphosphoglycerate-dependent) (EC 5.4.2.11); phosphoglycerate mutase (2,3-diphosphoglycerate-independent) (EC 5.4.2.12). Genes: BTA35_0217275 (A0A1T1GND6), gpmI (BTA35_0209595, A0A1T1HBP0)
  (2R)-2-phosphoglycerate = (2R)-3-phosphoglycerate [RHEA:15901]
Step 4 of 5: phosphopyruvate hydratase (EC 4.2.1.11). Genes: eno (BTA35_0203825, A0A1T1HFY2)
  (2R)-2-phosphoglycerate = phosphoenolpyruvate + H2O [RHEA:10164]
Step 5 of 5: pyruvate kinase (EC 2.7.1.40). Genes: BTA35_0200575 (A0A1T1HE42)
  pyruvate + ATP = phosphoenolpyruvate + ADP + H(+) [RHEA:18157]

Pathway: glycolysis (carbohydrate degradation) in Oceanospirillum linum.
